# C5-Branched dibasic acid metabolism - Geodermatophilus sp. DSM 44513
KEGG pathway geod00660
Organism: Geodermatophilus sp. DSM 44513
Projected from a reference pathway through KEGG orthologs, so not all of it need apply to this organism.
Only part of this genome's gene assignments is listed here.
Class: Metabolism > Carbohydrate metabolism

[Reactions]
Itaconate <=> Itaconyl-CoA. ATP + Itaconate + CoA <=> ADP + Orthophosphate + Itaconyl-CoA (R02404, EC 6.2.1.5). Catalysed by succinyl-CoA synthetase alpha subunit: sucD (RTG05_18065).
